Organism: Legionella feeleii. Proteins placed by automatic annotation (unreviewed entries).

Sub-pathway: protein N(6)-(lipoyl)lysine from octanoyl-[acyl-carrier-protein]
Step 1 of 2: lipoyl(octanoyl) transferase (EC 2.3.1.181). Genes: lipB (Lfee_3138, A0A0W0TIL5)
  octanoyl-[ACP] + L-lysyl-[protein] = N(6)-octanoyl-L-lysyl-[protein] + holo-[ACP] + H(+) [RHEA:17665]
Step 2 of 2: lipoyl synthase (EC 2.8.1.8). Genes: lipA (Lfee_1059, A0A0W0U110)
  [[Fe-S] cluster scaffold protein carrying a second [4Fe-4S](2+) cluster] + N(6)-octanoyl-L-lysyl-[protein] + 2 oxidized [2Fe-2S]-[ferredoxin] + 2 S-adenosyl-L-methionine + 4 H(+) = [[Fe-S] cluster scaffold protein] + N(6)-[(R)-dihydrolipoyl]-L-lysyl-[protein] + 4 Fe(3+) + 2 hydrogen sulfide + 2 5'-deoxyadenosine + 2 L-methionine + 2 reduced [2Fe-2S]-[ferredoxin] [RHEA:16585]

Pathway: protein lipoylation via endogenous pathway (protein modification) in Legionella feeleii.
